L-valine biosynthesis in Comamonas flocculans

Class: Amino-acid biosynthesis. Proteins placed by automatic annotation (unreviewed entries).

Sub-pathway: L-valine from pyruvate
Step 1 of 4: acetolactate synthase (EC 2.2.1.6). Genes: ilvN (FOZ74_02110, A0A5B8RQW3), FOZ74_02115 (A0A5B8RVV8)
  2 pyruvate + H(+) = (2S)-2-acetolactate + CO2 [RHEA:25249]
Step 2 of 4: ketol-acid reductoisomerase (NADP(+)) (EC 1.1.1.86); ketol-acid reductoisomerase [NAD(P)(+)] (EC 1.1.1.383). Genes: ilvC (FOZ74_02105, A0A5B8RUL9)
  (2R)-2,3-dihydroxy-3-methylbutanoate + NADP(+) = (2S)-2-acetolactate + NADPH + H(+) [RHEA:22068]
  (2R,3R)-2,3-dihydroxy-3-methylpentanoate + NADP(+) = (S)-2-ethyl-2-hydroxy-3-oxobutanoate + NADPH + H(+) [RHEA:13493]
Step 3 of 4: dihydroxy-acid dehydratase (EC 4.2.1.9). Genes: ilvD (FOZ74_03265, A0A5B8RSN8)
  (2R)-2,3-dihydroxy-3-methylbutanoate = 3-methyl-2-oxobutanoate + H2O [RHEA:24809]
  (2R,3R)-2,3-dihydroxy-3-methylpentanoate = (S)-3-methyl-2-oxopentanoate + H2O [RHEA:27694]
Step 4 of 4: branched-chain-amino-acid transaminase (EC 2.6.1.42). Genes: ilvE (FOZ74_07970, A0A5B8RTK3)
  L-isoleucine + 2-oxoglutarate = (S)-3-methyl-2-oxopentanoate + L-glutamate [RHEA:24801]
  L-leucine + 2-oxoglutarate = 4-methyl-2-oxopentanoate + L-glutamate [RHEA:18321]
  L-valine + 2-oxoglutarate = 3-methyl-2-oxobutanoate + L-glutamate [RHEA:24813]
